Organism: Anthoceros agrestis
Source: MapMan bin assignment (PLAZA 5.0)

Catalytic component NAA10 (1):
AagrBONN_evm.TU.Sc2ySwM_368.2201

Auxiliary component NAA15 (1):
AagrBONN_evm.TU.Sc2ySwM_228.5803

MapMan bin: Protein modification > acetylation > NatA N-terminal acetylase complex
Identifier: 18.2.1
Parent bin: Protein modification > acetylation
Child terms with annotated genes: Protein modification > acetylation > NatA N-terminal acetylase complex > catalytic component NAA10 (1); Protein modification > acetylation > NatA N-terminal acetylase complex > auxiliary component NAA15 (1)
